Flp/Tad pili in Candidatus Methanogranum sp. U3.2.1

Genome GCA_019262145.1 (Thermoplasmatota); 1 of 12 orthologous groups present.

- TadD, Flp/Tad pilus assembly pilotin TadD, contains TPR repeats (COG5010): KRP56_06040 (UAL07388.1, 1214 aa)
Not found in this genome: CpaA (COG4960), CpaB (COG3745), CpaC (COG4964), CpaE (COG4963), CpaF (COG4962), Flp (COG3847), RcpB (COG6008), TadB (COG4965), TadC (COG2064), TadE (COG4961), TadF (COG6007)
